Derl1
Organism: Rattus norvegicus (translated from human by orthology)
Identifier: A0A9K3Y8E4

Regulation collected from pathway and interaction resources:
1. Vcp (Transitional endoplasmic reticulum ATPase) activates Derl1 [ELM, HINT, HPRD, SIGNOR, SPIKE; PMID 27714797, 16186510, 16289116, 16901789, 22119785, 37831771, 15215856, 17145710]
2. A0A8I6AMI0 activates Derl1 [HINT, SIGNOR; PMID 15215856, 16186510, 22119785]
3. Sod1 inhibits Derl1 [KEGG, SIGNOR; PMID 18519638]
4. Signalling regulators without a cited paper, each inhibits Derl1: A6HCX9 [KEGG]
5. E2f4 regulates transcription of Derl1 [HTRIdb; PMID 17531812]
6. Foxp3 regulates transcription of Derl1 [HTRIdb; PMID 20554955]
7. Binding partners, no direction known: A0A0G2K4S5 [BioGRID, HPRD; PMID 15215855, 21245296]; A0A8J8XB15 [BioGRID, HPRD; PMID 15215855, 21245296]; A0A8J8YPS9 [BioGRID, HPRD; PMID 15215855, 21245296]; Cftr [BioGRID, HINT, HPRD, IntAct, SPIKE; PMID 34686332, 16901789, 26618866, 17145710]; E9PTZ9 [BioGRID, HPRD; PMID 15215855, 21245296]; F1LQF2 [BioGRID, HPRD; PMID 15215855, 21245296]; RT1-A2 [BioGRID, HPRD; PMID 15215855, 21245296]; RT1-CE11 [BioGRID, HPRD; PMID 15215855, 21245296]